# RNA processing > RNA modification > pseudouridylation > tRNA pseudouridine synthase (Pus10)

Organism: Aquilegia oxysepala
Source: MapMan bin assignment (PLAZA 5.0)

Genes assigned to this bin (1):
- Aqoxy6G01868

Identifier: 16.5.3.5
Parent bin: RNA processing > RNA modification > pseudouridylation
